UMP biosynthesis via salvage pathway in Candidatus Sodalis pierantonii str. SOPE

Class: Pyrimidine metabolism. Proteins placed by automatic annotation (unreviewed entries).

Sub-pathway: uracil from uridine (phosphorylase route)
Step 1 of 1: uridine phosphorylase (EC 2.4.2.3); pyrimidine-nucleoside phosphorylase (EC 2.4.2.2). Genes: udp (SOPEG_3622, W0HRK0)
  uridine + phosphate = alpha-D-ribose 1-phosphate + uracil [RHEA:24388]

Sub-pathway: UMP from uracil
Step 1 of 1: uracil phosphoribosyltransferase (EC 2.4.2.9). Genes: upp (SOPEG_3022, W0HL25)
  UMP + diphosphate = 5-phospho-alpha-D-ribose 1-diphosphate + uracil [RHEA:13017]
